EMBL GEMs Pseudohongiella acticola KCTC 42131: Glutamate metabolism
Organism: Pseudohongiella acticola KCTC 42131
8 reactions and 7 genes.
The model file names no subsystems; reactions are grouped by the subsystem or pathway that their identifiers have in BiGG, VMH, KEGG or MetaCyc, so a group may be only a fragment of its pathway.

1. Glutaminase, EC 6.3.5.5
   L-Glutamine + H2O => L-Glutamate + Ammonium  (periplasm)
   Genes: WP_070117745.1

2. Glutamine synthetase, EC 6.3.1.2
   ATP + L-Glutamate + Ammonium => ADP + L-Glutamine + H+ + Phosphate  (cytosol)
   Genes: WP_070116489.1

3. Glutaminase, EC 6.3.5.5
   L-Glutamine + H2O => L-Glutamate + Ammonium  (cytosol)
   Genes: WP_070115568.1

4. Glutamate Decarboxylase, EC 4.1.1.15
   L-Glutamate + H+ => 4-Aminobutanoate + CO2  (cytosol)
   Genes: WP_070116161.1

5. Glutamate dehydrogenase  NAD, EC 1.4.1.4
   L-Glutamate + H2O + NAD+ => 2-Oxoglutarate + H+ + NADH + Ammonium  (cytosol)
   Genes: WP_070117954.1

6. Glutamate dehydrogenase (NADP), EC 1.4.1.4
   L-Glutamate + H2O + NADP+ <=> 2-Oxoglutarate + H+ + NADPH + Ammonium  (cytosol)
   Genes: WP_070117954.1

7. Glutamate synthase  NADH2, EC 1.4.1.14
   2-Oxoglutarate + L-Glutamine + H+ + NADH => 2 L-Glutamate + NAD+  (cytosol)
   Genes: WP_070117561.1

8. Glutamate synthase (NADPH), EC 1.4.1.13
   2-Oxoglutarate + L-Glutamine + H+ + NADPH => 2 L-Glutamate + NADP+  (cytosol)
   Genes: WP_070117557.1 and WP_070117561.1